Pathway: Pentose and glucuronate interconversions - Corynebacterium lactis
KEGG pathway clw00040
Organism: Corynebacterium lactis (Prokaryotes > Bacteria > Actinomycetota > Corynebacterium)
Derived from the reference map by orthology, which does not show that the pathway is active here.
Class: Metabolism > Carbohydrate metabolism

Reactions:
* UDP-glucose <=> UDP-glucuronate. UDP-glucose + H2O + 2 NAD+ <=> UDP-glucuronate + 2 NADH + 2 H+ (R00286, EC 1.1.1.22). Catalysed by UDPglucose 6-dehydrogenase: CLAC_11515.
* D-Xylulose <=> D-Xylulose 5-phosphate. ATP + D-Xylulose <=> ADP + D-Xylulose 5-phosphate (R01639, EC 2.7.1.17). Catalysed by xylulokinase: CLAC_08695.
* D-Glucose 1-phosphate => UDP-glucose. UTP + D-Glucose 1-phosphate <=> Diphosphate + UDP-glucose (R00289, EC 2.7.7.9). Catalysed by UTP--glucose-1-phosphate uridylyltransferase: CLAC_09460.
* 2,5-Dioxopentanoate => 2-Oxoglutarate. 2,5-Dioxopentanoate + NAD+ + H2O <=> 2-Oxoglutarate + NADH + H+ (R11768, EC 1.2.1.-). Catalysed by alpha-ketoglutaric semialdehyde dehydrogenase: CLAC_11250.
* D-Ribulose 5-phosphate <=> D-Xylulose 5-phosphate (R01529, EC 5.1.3.1). Catalysed by ribulose-phosphate 3-epimerase: CLAC_06100.
* L-Ribulose 5-phosphate <=> D-Xylulose 5-phosphate (R05850, EC 5.1.3.4). Catalysed by L-ribulose-5-phosphate 4-epimerase: CLAC_08710.
